1987584.7 (emmamglass/ProbioticsAndWomensHealth): Pyrimidine metabolism
Organism: Shewanella carassii
73 reactions and 61 genes.
The model file names no subsystems; reactions are grouped by the subsystem or pathway that their identifiers have in BiGG, VMH, KEGG or MetaCyc, so a group may be only a fragment of its pathway.
Gene identifiers with a prefix, such as salg:BS332_00210, appear to be sequence matches in KEGG and can belong to other species.

1. Udpglucose Pyrophosphohydrolase, EC 3.6.1.45, 3.6.1.8, 3.6.1.9
   UDP-glucose + H2O => Glucose-1-phosphate + 2 H+ + UMP  (cytosol)
   Genes: salg:BS332_00210

2. Rxnqt-4150, EC 3.1.3.5
   H2O + UMP => Uridine + Phosphate  (cytosol)
   Genes: plab:C6361_35820 or salg:BS332_16595 or hip:CGSHiEE_04680 or salg:BS332_05400 or salg:BS332_14830 or salg:BS332_00175 or vig:BKP57_13970 or mdv:C5Q96_06450

3. Uridine:Phosphate Alpha-D-Ribosyltransferase, EC 2.4.2.2, 2.4.2.3
   Phosphate + Uridine <=> Uracil + Ribose 1-phosphate  (cytosol)
   Genes: salg:BS332_04815 or salg:BS332_09910

4. deoxyuridine:orthophosphate 2-deoxy-D-ribosyltransferase, EC 2.4.2.1, 2.4.2.23, 2.4.2.3
   Deoxyuridine + Phosphate <=> Uracil + deoxyribose-1-phosphate  (cytosol)
   Genes: ols:Olsu_1422 or salg:BS332_13115 or salg:BS332_13105 or salg:BS332_04815 or apv:Apar_0977 or salg:BS332_09910 or salg:BS332_03835

5. 5-ribosyluracil 5-phosphate synthetase, EC 3.2.-.-, 4.2.1.70
   Uracil + ribose-5-phosphate <=> H2O + Pseudouridine 5'-phosphate  (cytosol)
   Genes: salg:BS332_18805

6. ATP:pseudouridine 5'-phosphotransferase, EC 2.7.1.83
   Pseudouridine + ATP <=> Pseudouridine 5'-phosphate + ADP + H+  (cytosol)
   Genes: salg:BS332_18810 or scd:Spica_1543

7. UMP diphosphorylase, EC 2.4.2.9
   Uracil + PRPP => PPi + H+ + UMP  (cytosol)
   Genes: salg:BS332_19765

8. Ump Kinase, EC 2.7.4.14, 2.7.4.22, 2.7.4.4
   ATP + H+ + UMP <=> ADP + UDP  (cytosol)
   Genes: shn:Shewana3_2813 or salg:BS332_18285

9. ITP:uridine 5'-phosphotransferase, EC 2.7.1.48
   ITP + Uridine <=> H+ + IDP + UMP  (cytosol)
   Genes: spc:Sputcn32_2218

10. ITP:cytidine 5'-phosphotransferase, EC 2.7.1.48
   ITP + Cytidine <=> CMP + H+ + IDP  (cytosol)
   Genes: spc:Sputcn32_2218

11. dUTP:uridine 5'-phosphotransferase, EC 2.7.1.48
   Uridine + dUTP <=> H+ + UMP + dUDP  (cytosol)
   Genes: spc:Sputcn32_2218

12. dGTP:uridine 5'-phosphotransferase, EC 2.7.1.48
   dGTP + Uridine <=> H+ + UMP + dGDP  (cytosol)
   Genes: spc:Sputcn32_2218

13. GTP:uridine 5'-phosphotransferase, EC 2.7.1.48
   GTP + Uridine <=> GDP + H+ + UMP  (cytosol)
   Genes: spc:Sputcn32_2218

14. UTP:uridine 5'-phosphotransferase, EC 2.7.1.48
   UTP + Uridine <=> UDP + H+ + UMP  (cytosol)
   Genes: spc:Sputcn32_2218

15. dCTP:uridine 5'-phosphotransferase, EC 2.7.1.48
   Uridine + dCTP <=> H+ + UMP + dCDP  (cytosol)
   Genes: spc:Sputcn32_2218

16. dTTP:uridine 5'-phosphotransferase, EC 2.7.1.48
   Uridine + TTP <=> H+ + UMP + dTDP  (cytosol)
   Genes: spc:Sputcn32_2218

17. ATP:uridine 5'-phosphotransferase, EC 2.7.1.48
   ATP + Uridine <=> ADP + H+ + UMP  (cytosol)
   Genes: spc:Sputcn32_2218

18. dATP:uridine 5'-phosphotransferase, EC 2.7.1.48
   dATP + Uridine <=> H+ + UMP + dADP  (cytosol)
   Genes: spc:Sputcn32_2218

19. dATP:cytidine 5'-phosphotransferase, EC 2.7.1.48
   dATP + Cytidine <=> CMP + H+ + dADP  (cytosol)
   Genes: spc:Sputcn32_2218

20. Dtdp Phosphotransferase, EC 2.7.4.6
   dTDP + ATP <=> TTP + ADP  (cytosol)
   Genes: salg:BS332_21180

21. dTTP:cytidine 5'-phosphotransferase, EC 2.7.1.48
   TTP + Cytidine <=> CMP + H+ + dTDP  (cytosol)
   Genes: spc:Sputcn32_2218

22. Thymidylate Kinase, EC 2.7.4.12, 2.7.4.13, 2.7.4.9
   ATP + H+ + dTMP <=> ADP + dTDP  (cytosol)
   Genes: salg:BS332_19395

23. Dcdp Phosphotransferase, EC 2.7.4.6
   dCDP + ATP <=> ADP + dCTP  (cytosol)
   Genes: salg:BS332_21180

24. Dctp Deaminase, EC 3.5.4.13
   dCTP + H2O + H+ <=> dUTP + NH3  (cytosol)
   Genes: salg:BS332_19410

25. Dudp Phosphotransferase, EC 2.7.4.6
   dUDP + ATP <=> ADP + dUTP  (cytosol)
   Genes: salg:BS332_21180

26. 2'-Deoxyuridine 5'-Triphosphate:Oxydized-Thioredoxin 2'-Oxidoreductase, EC 1.17.4.2
   UTP + trdrd <=> H2O + dUTP + trdox  (cytosol)
   Genes: cst:CLOST_2257

27. Dutp Pyrophosphatase, EC 3.6.1.19, 3.6.1.23
   H2O + dUTP => PPi + 2 H+ + dUMP  (cytosol)
   Genes: ave:Arcve_0813 or salg:BS332_09315 or salg:BS332_13595 or cst:CLOST_0588

28. 5'-Nucleotidase (Dump), EC 3.1.3.5
   dUMP + H2O => Phosphate + Deoxyuridine  (cytosol)
   Genes: plab:C6361_35820 or salg:BS332_16595 or hip:CGSHiEE_04680 or salg:BS332_05400 or salg:BS332_14830 or salg:BS332_00175 or salg:BS332_18230 or vig:BKP57_13970 or mdv:C5Q96_06450

29. Deoxycytidine aminohydrolase, EC 3.5.4.14, 3.5.4.5
   H2O + H+ + Deoxycytidine <=> NH3 + Deoxyuridine  (cytosol)
   Genes: dau:Daud_2046 or salg:BS332_16930

30. ATP:deoxyuridine 5'-phosphotransferase, EC 2.7.1.21
   ATP + Deoxyuridine <=> ADP + H+ + dUMP  (cytosol)
   Genes: salg:BS332_14000

31. 5,10-Methylenetetrahydrofolate:dUMP C-methyltransferase, EC 2.1.1.45
   5-10-Methylenetetrahydrofolate + dUMP => dTMP + Dihydrofolate  (cytosol)
   Genes: salg:BS332_01200 or vas:GT360_12430

32. 5'-nucleotidase (dTMP), EC 3.1.3.35, 3.1.3.5
   dTMP + H2O => Thymidine + Phosphate  (cytosol)
   Genes: plab:C6361_35820 or salg:BS332_16595 or hip:CGSHiEE_04680 or salg:BS332_05400 or salg:BS332_14830 or salg:BS332_00175 or salg:BS332_18230 or vig:BKP57_13970 or mdv:C5Q96_06450

33. Thymidine:Phosphate Deoxy-Alpha-D-Ribosyltransferase, EC 2.4.2.2, 2.4.2.4
   Phosphate + Thymidine <=> Thymine + deoxyribose-1-phosphate  (cytosol)
   Genes: salg:BS332_13105

34. ATP:thymidine 5'-phosphotransferase, EC 2.7.1.21
   Thymidine + ATP <=> dTMP + ADP + H+  (cytosol)
   Genes: salg:BS332_14000

35. ATP:dUMP phosphotransferase, EC 2.7.4.4, 2.7.4.9
   ATP + H+ + dUMP <=> ADP + dUDP  (cytosol)
   Genes: salg:BS332_19395

36. 2'-Deoxyuridine 5'-diphosphate:oxidized-thioredoxin, EC 1.17.4.1
   UDP + trdrd <=> H2O + dUDP + trdox  (cytosol)
   Genes: salg:BS332_18330 or salg:BS332_18325

37. dUTP:cytidine 5'-phosphotransferase, EC 2.7.1.48
   dUTP + Cytidine <=> CMP + H+ + dUDP  (cytosol)
   Genes: spc:Sputcn32_2218

38. Thioredoxin Reductase (Nadph), EC 1.6.4.5, 1.8.1.9
   trdox + NADPH + H+ <=> trdrd + NADP  (cytosol)
   Genes: goq:ACH46_10195 or salg:BS332_17830 or pto:PTO0734 or mhc:MARHY2895 or chy:CHY_0560

39. 2'-Deoxycytidine diphosphate:oxidized-thioredoxin 2'-oxidoreductase, EC 1.17.4.1
   CDP + trdrd <=> H2O + dCDP + trdox  (cytosol)
   Genes: salg:BS332_18330 or salg:BS332_18325

40. Cytidylate Kinase, EC 2.7.4.14, 2.7.4.25
   ATP + H+ + dCMP <=> ADP + dCDP  (cytosol)
   Genes: salg:BS332_18285

41. dCTP:cytidine 5'-phosphotransferase, EC 2.7.1.48
   dCTP + Cytidine <=> CMP + H+ + dCDP  (cytosol)
   Genes: spc:Sputcn32_2218

42. 2'-Deoxyuridine 5'-Triphosphate:Oxydized-Thioredoxin 2'-Oxidoreductase, EC 1.17.4.2
   CTP + trdrd <=> H2O + dCTP + trdox  (cytosol)
   Genes: cst:CLOST_2257

43. dGTP:cytidine 5'-phosphotransferase, EC 2.7.1.48
   dGTP + Cytidine <=> CMP + H+ + dGDP  (cytosol)
   Genes: spc:Sputcn32_2218

44. Cytidine Deaminase, EC 3.5.4.5
   H2O + H+ + Cytidine <=> NH3 + Uridine  (cytosol)
   Genes: dau:Daud_2046 or salg:BS332_16930

45. CARBPSYN-RXN, EC 6.3.5.5
   L-Glutamine + H2CO3 + H2O + 2 ATP => Carbamoylphosphate + 2 ADP + Phosphate + L-Glutamate + 2 H+  (cytosol)
   Genes: ctc:CTC_01706 or salg:BS332_12950 or salg:BS332_12955 or haxi:HAALTHF_04080n

46. ASPCARBTRANS-RXN, EC 2.1.3.2
   L-Aspartate + Carbamoylphosphate => N-Carbamoyl-L-aspartate + Phosphate + H+  (cytosol)
   Genes: salg:BS332_01335

47. Dihydroorotase, EC 3.5.2.3
   H+ + N-Carbamoyl-L-aspartate <=> S-Dihydroorotate + H2O  (cytosol)
   Genes: salg:BS332_19955

48. (S)-Dihydroorotate:Nad+ Oxidoreductase, EC 1.3.1.14, 1.3.3.2
   NAD + S-Dihydroorotate <=> Orotate + NADH + H+  (cytosol)
   Genes: dka:DKAM_0474 or metc:MTCT_1105

49. OPRT, EC 2.4.2.10
   Orotidylic acid + PPi + H+ <=> PRPP + Orotate  (cytosol)
   Genes: salg:BS332_09295

50. (S)-dihydroorotate:quinone oxidoreductase, EC 1.3.5.2
   S-Dihydroorotate + Chinone <=> Orotate + Quinol  (cytosol)
   Genes: salg:BS332_19295

51. 5'-Nucleotidase (Dcmp), EC 3.1.3.-, 3.1.3.5
   dCMP + H2O => Deoxycytidine + Phosphate  (cytosol)
   Genes: plab:C6361_35820 or salg:BS332_16595 or hip:CGSHiEE_04680 or salg:BS332_05400 or salg:BS332_14830 or salg:BS332_00175 or salg:BS332_18230 or vig:BKP57_13970 or mdv:C5Q96_06450

52. Cytidine-5'-Monophosphate Phosphohydrolase, EC 3.1.3.5, 3.1.3.91
   H2O + CMP => Cytidine + Phosphate  (cytosol)
   Genes: plab:C6361_35820 or salg:BS332_16595 or hip:CGSHiEE_04680 or salg:BS332_05400 or salg:BS332_14830 or salg:BS332_00175 or vig:BKP57_13970 or mdv:C5Q96_06450

53. UTP:cytidine 5'-phosphotransferase, EC 2.7.1.48
   UTP + Cytidine <=> UDP + CMP + H+  (cytosol)
   Genes: spc:Sputcn32_2218

54. ATP:cytidine 5'-phosphotransferase, EC 2.7.1.-, 2.7.1.213, 2.7.1.48
   ATP + Cytidine <=> ADP + CMP + H+  (cytosol)
   Genes: spc:Sputcn32_2218

55. GTP:cytidine 5'-phosphotransferase, EC 2.7.1.-, 2.7.1.48
   GTP + Cytidine <=> GDP + CMP + H+  (cytosol)
   Genes: spc:Sputcn32_2218

56. 2',3'-Cyclic UMP 3'-nucleotidohydrolase, EC 3.1.4.16
   2',3'-Cyclic UMP + H2O <=> 3'-UMP + H+  (cytosol)
   Genes: salg:BS332_16120 or vig:BKP57_13970

57. 3'-nucleotidase (3'-UMP), EC 3.1.3.6
   H2O + 3'-UMP => Phosphate + Uridine  (cytosol)
   Genes: salg:BS332_16120 or vig:BKP57_13970

58. 2',3'-Cyclic CMP 3'-nucleotidohydrolase, EC 3.1.4.16
   2',3'-Cyclic CMP + H2O <=> 3'-CMP + H+  (cytosol)
   Genes: salg:BS332_16120 or vig:BKP57_13970

59. 3'-nucleotidase (3'-cMP), EC 3.1.3.6
   H2O + 3'-CMP => Phosphate + Cytidine  (cytosol)
   Genes: salg:BS332_16120 or vig:BKP57_13970

60. ATP:UDP phosphotransferase, EC 2.7.4.6
   UDP + ATP <=> ADP + UTP  (cytosol)
   Genes: salg:BS332_21180

61. Uridine triphosphate pyrophosphohydrolase, EC 3.6.1.19, 3.6.1.8
   UTP + H2O => UMP + PPi + 2 H+  (cytosol)
   Genes: salg:BS332_00210

62. CTP synthase, EC 6.3.4.2
   H2O + ATP + L-Glutamine + UTP => ADP + Phosphate + L-Glutamate + CTP + 2 H+  (cytosol)
   Genes: hhm:BN341_18130 or salg:BS332_00205

63. Ctp Diphosphohydrolase (Diphosphate-Forming), EC 3.6.1.-, 3.6.1.65, 3.6.1.8
   CTP + H2O => CMP + PPi + 2 H+  (cytosol)
   Genes: salg:BS332_00210

64. CTP aminohydrolase, EC 3.5.4.13
   H2O + CTP + H+ <=> NH3 + UTP  (cytosol)
   Genes: salg:BS332_19410

65. Utp:Ammonia Ligase (Adp-Forming), EC 6.3.4.2
   ATP + NH3 + UTP => ADP + Phosphate + CTP + 2 H+  (cytosol)
   Genes: hhm:BN341_18130 or salg:BS332_00205

66. ATP:CDP phosphotransferase, EC 2.7.4.6
   CDP + ATP <=> ADP + CTP  (cytosol)
   Genes: salg:BS332_21180

67. Atp:2'-Deoxy-5-Hydroxymethylcytidine-5'-Diphosphate Phosphotransferase, EC 2.7.4.6
   2'-Deoxy-5-hydroxymethylcytidine-5'-diphosphate + ATP <=> 2'-Deoxy-5-hydroxymethylcytidine-5'-triphosphate + ADP  (cytosol)
   Genes: salg:BS332_21180

68. Dihydropyrimidinase, EC 3.5.2.2
   Hydrouracil + H2O <=> 3-Ureidopropanoate + H+  (cytosol)
   Genes: csh:Closa_1037

69. 5,6-Dihydrothymine amidohydrolase, EC 3.5.2.2
   Dihydrothymine + H2O <=> 3-Ureidoisobutyrate + H+  (cytosol)
   Genes: csh:Closa_1037

70. Cytidine-5'-Monophosphate Phosphoribohydrolase, EC 3.2.2.10
   H2O + CMP <=> Cytosine + alpha-D-Ribose 5-phosphate  (cytosol)
   Genes: salg:BS332_00340

71. Cytidylate Kinase, EC 2.7.4.14, 2.7.4.25
   ATP + CMP + H+ <=> ADP + CDP  (cytosol)
   Genes: salg:BS332_18285

72. ODCase, EC 4.1.1.23
   H+ + Orotidylic acid => CO2 + UMP  (cytosol)
   Genes: salg:BS332_18260

73. 3-Hydroxypropionate:Nadp+ Oxidoreductase, EC 1.1.1.-, 1.1.1.298
   Hydracrylic acid + NADP <=> NADPH + H+ + 3-Oxopropanoate  (cytosol)
   Genes: dej:AWY79_04235

Genes: ols:Olsu_1422, salg:BS332_13115, salg:BS332_13105, salg:BS332_04815, apv:Apar_0977, salg:BS332_09910, salg:BS332_03835, salg:BS332_00210, goq:ACH46_10195, salg:BS332_17830, pto:PTO0734, mhc:MARHY2895, chy:CHY_0560, ctc:CTC_01706, salg:BS332_12950, salg:BS332_12955, haxi:HAALTHF_04080n, plab:C6361_35820, salg:BS332_16595, hip:CGSHiEE_04680, salg:BS332_05400, salg:BS332_14830, salg:BS332_00175, salg:BS332_18230, vig:BKP57_13970, mdv:C5Q96_06450, salg:BS332_16120, hhm:BN341_18130, salg:BS332_00205, salg:BS332_18810, scd:Spica_1543, salg:BS332_19410, salg:BS332_21180, salg:BS332_01335, csh:Closa_1037, shn:Shewana3_2813, salg:BS332_18285, salg:BS332_18330, salg:BS332_18325, salg:BS332_19955, cst:CLOST_2257, salg:BS332_00340, dau:Daud_2046, salg:BS332_16930, ave:Arcve_0813, salg:BS332_09315, salg:BS332_13595, cst:CLOST_0588, salg:BS332_01200, vas:GT360_12430, dka:DKAM_0474, metc:MTCT_1105, salg:BS332_09295, spc:Sputcn32_2218, salg:BS332_14000, salg:BS332_19395, salg:BS332_18260, salg:BS332_18805, salg:BS332_19765, salg:BS332_19295, dej:AWY79_04235